# evm.TU.supercontig_36.105 targets

Organism: Carica papaya
Source: PlantRegMap
Method: promoter motif matches that lie in conserved elements or pass the FunTFBS conservation filter

Targets with a functional binding site (FunTFBS) (2):
evm.TU.supercontig_19.191, evm.TU.supercontig_50.91

Targets with a motif in a conserved element (43):
evm.TU.contig_28892, evm.TU.supercontig_1.134, evm.TU.supercontig_10.204, evm.TU.supercontig_10.228, evm.TU.supercontig_1028.1, evm.TU.supercontig_1028.2, evm.TU.supercontig_112.24, evm.TU.supercontig_112.35, evm.TU.supercontig_126.10, evm.TU.supercontig_13.217, evm.TU.supercontig_131.32, evm.TU.supercontig_1367.1, evm.TU.supercontig_14.80, evm.TU.supercontig_151.52, evm.TU.supercontig_16.58, evm.TU.supercontig_165.43, evm.TU.supercontig_17.91, evm.TU.supercontig_192.19, evm.TU.supercontig_2.125, evm.TU.supercontig_2.169, evm.TU.supercontig_2.183, evm.TU.supercontig_245.15, evm.TU.supercontig_25.112, evm.TU.supercontig_27.21, evm.TU.supercontig_28.94,
evm.TU.supercontig_3.135, evm.TU.supercontig_3.515, evm.TU.supercontig_34.123, evm.TU.supercontig_43.60, evm.TU.supercontig_47.10, evm.TU.supercontig_5.256, evm.TU.supercontig_541.1, evm.TU.supercontig_55.76, evm.TU.supercontig_603.3, evm.TU.supercontig_62.160, evm.TU.supercontig_62.52, evm.TU.supercontig_665.4, evm.TU.supercontig_72.5, evm.TU.supercontig_75.120, evm.TU.supercontig_80.15, evm.TU.supercontig_875.1, evm.TU.supercontig_91.16, evm.TU.supercontig_98.25
